Pyruvate fermentation to lactate in Culex quinquefasciatus

Class: Fermentation. Proteins placed by automatic annotation (unreviewed entries).

Sub-pathway: (S)-lactate from pyruvate
Step 1 of 1: L-lactate dehydrogenase (EC 1.1.1.27). Genes: 6047928 (B0X5J3), 6050294 (B0XBA2)
  (S)-lactate + NAD(+) = pyruvate + NADH + H(+) [RHEA:23444]
